Pathway: Teichoic acid biosynthesis - Yersinia kristensenii
KEGG pathway yki00552
Organism: Yersinia kristensenii (Prokaryotes > Bacteria > Enterobacteria > Yersinia)
Derived from the reference map by orthology, which does not show that the pathway is active here.
Class: Metabolism > Glycan biosynthesis and metabolism

## Reactions
  di-trans,poly-cis-Undecaprenyl diphosphate => di-trans,poly-cis-Undecaprenyl phosphate. di-trans,poly-cis-Undecaprenyl diphosphate + H2O <=> di-trans,poly-cis-Undecaprenyl phosphate + Orthophosphate (R05627, EC 3.6.1.27). Catalysed by undecaprenyl-diphosphatase: bacA (HRD70_01635); undecaprenyl-diphosphatase: ybjG (HRD70_12315).
  UDP-N-acetyl-D-glucosamine + di-trans,poly-cis-Undecaprenyl phosphate => N-Acetyl-alpha-D-glucosaminyl-diphospho-ditrans,octacis-undecaprenol. UDP-N-acetyl-D-glucosamine + di-trans,poly-cis-Undecaprenyl phosphate <=> N-Acetyl-alpha-D-glucosaminyl-diphospho-ditrans,octacis-undecaprenol + UMP (R12859, EC 2.7.8.33). Catalysed by UDP-GlcNAc:undecaprenyl-phosphate/decaprenyl-phosphate GlcNAc-1-phosphate transferase: wecA (HRD70_05395).
  UDP-N-acetyl-alpha-D-glucosamine => UDP-2-acetamido-4-dehydro-2,6-dideoxyglucose. UDP-N-acetyl-alpha-D-glucosamine <=> UDP-2-acetamido-4-dehydro-2,6-dideoxyglucose + H2O (R10266, EC 4.2.1.135). Catalysed by UDP-N-acetylglucosamine 4,6-dehydratase: HRD70_20605.
